UMP biosynthesis via de novo pathway in Cryoendolithus antarcticus

Class: Pyrimidine metabolism. Proteins placed by automatic annotation (unreviewed entries).

Sub-pathway: (S)-dihydroorotate from bicarbonate
Step 2 of 3: aspartate carbamoyltransferase (EC 2.1.3.2); carbamoyl-phosphate synthase (glutamine-hydrolyzing) (EC 6.3.5.5); carbamoyl-phosphate synthase (ammonia) (EC 6.3.4.16). Genes: B0A48_09740 (A0A1V8T358)
  carbamoyl phosphate + L-aspartate = N-carbamoyl-L-aspartate + phosphate + H(+) [RHEA:20013]
  hydrogencarbonate + L-glutamine + 2 ATP + H2O = carbamoyl phosphate + L-glutamate + 2 ADP + phosphate + 2 H(+) [RHEA:18633]
  hydrogencarbonate + NH4(+) + 2 ATP = carbamoyl phosphate + 2 ADP + phosphate + 2 H(+) [RHEA:18029]
Step 2 of 3: aspartate carbamoyltransferase (EC 2.1.3.2); carbamoyl-phosphate synthase (glutamine-hydrolyzing) (EC 6.3.5.5); carbamoyl-phosphate synthase (ammonia) (EC 6.3.4.16); glutaminase (EC 3.5.1.2). Genes: B0A48_04980 (A0A1V8TEB4)
  carbamoyl phosphate + L-aspartate = N-carbamoyl-L-aspartate + phosphate + H(+) [RHEA:20013]
  hydrogencarbonate + L-glutamine + 2 ATP + H2O = carbamoyl phosphate + L-glutamate + 2 ADP + phosphate + 2 H(+) [RHEA:18633]
  hydrogencarbonate + NH4(+) + 2 ATP = carbamoyl phosphate + 2 ADP + phosphate + 2 H(+) [RHEA:18029]
  L-glutamine + H2O = L-glutamate + NH4(+) [RHEA:15889]

Sub-pathway: orotate from (S)-dihydroorotate (quinone route)
Step 1 of 1: dihydroorotate dehydrogenase (quinone) (EC 1.3.5.2). Genes: B0A48_12156 (A0A1V8SUF1), B0A48_09258 (A0A1V8T2F3)
  (S)-dihydroorotate + a quinone = orotate + a quinol [RHEA:30187]

Sub-pathway: UMP from orotate
Step 1 of 2: orotate phosphoribosyltransferase (EC 2.4.2.10). Genes: B0A48_12244 (A0A1V8SU52), B0A48_09277 (A0A1V8T2R7)
  orotidine 5'-phosphate + diphosphate = orotate + 5-phospho-alpha-D-ribose 1-diphosphate [RHEA:10380]
Step 2 of 2: orotidine-5'-phosphate decarboxylase (EC 4.1.1.23). Genes: B0A48_18003 (A0A1V8SA57)
  orotidine 5'-phosphate + H(+) = UMP + CO2 [RHEA:11596]

Not placed at a step:
Member: dihydroorotate oxidase (fumarate) (EC 1.3.98.1). Genes: B0A48_07992 (A0A1V8T0X2), B0A48_02692 (A0A1V8TKZ9)
  (S)-dihydroorotate + fumarate = orotate + succinate [RHEA:30059]
Other members. Genes: B0A48_18185 (A0A1V8S9X6), B0A48_16831 (A0A1V8SDA7), B0A48_09898 (A0A1V8T310)
